# Cell cycle organisation > mitosis and meiosis > chromosome segregation > kinetochore proteins > center kinetochore protein (Mis12)

Organism: Anthoceros agrestis
Source: MapMan bin assignment (PLAZA 5.0)

Genes assigned to this bin (2):
- AagrBONN_evm.TU.Sc2ySwM_117.3236
- AagrBONN_evm.TU.Sc2ySwM_344.3764

Identifier: 13.3.2.3.3
Parent bin: Cell cycle organisation > mitosis and meiosis > chromosome segregation > kinetochore proteins
